One subsystem of EMBL GEMs Vibrio pacinii DSM 19139, a genome-scale metabolic model of Vibrio pacinii DSM 19139: 123 reactions and 67 genes.
The model file names no subsystems; reactions are grouped by the subsystem or pathway that their identifiers have in BiGG, VMH, KEGG or MetaCyc, so a group may be only a fragment of its pathway.

reaction | equation | compartment | EC | gene rule | PMID
2',3'-cyclic-nucleotide phosphodiesterase (UMP) (periplasm) | 2',3'-Cyclic UMP + H2O → 3'-UMP + H+ | periplasm | 3.1.4.16 | WP_038175204.1 | -
3'-nucleotidase (UMP) (periplasm) | 3'-UMP + H2O → Phosphate + Uridine | periplasm | 3.1.3.6 | WP_038175204.1 | -
2',3'-cyclic-nucleotide phosphodiesterase (CMP) (periplasm) | 2',3'-Cyclic CMP + H2O → 3'-cmp + H+ | periplasm | 3.1.4.16 | WP_038175204.1 | -
3'-nucleotidase (CMP) (periplasm) | 3'-cmp + H2O → Cytidine + Phosphate | periplasm | 3.1.3.6 | WP_038175204.1 | -
2',3'-cyclic-nucleotide phosphodiesterase (AMP) (periplasm) | 2',3'-Cyclic AMP + H2O → 3'-AMP + H+ | periplasm | 3.1.4.16 | WP_038175204.1 | -
3'-nucleotidase (AMP) (periplasm) | 3'-AMP + H2O → Adenosine + Phosphate | periplasm | 3.1.3.6 | WP_038175204.1 | -
2',3'-cyclic-nucleotide phosphodiesterase (GMP) (periplasm) | 2',3'-Cyclic GMP + H2O → 3'-GMP + H+ | periplasm | 3.1.4.16 | WP_038175204.1 | -
3'-nucleotidase (GMP) (periplasm) | 3'-GMP + H2O → Guanosine + Phosphate | periplasm | 3.1.3.6 | WP_038175204.1 | -
Adenylate kinase | AMP + ATP ⇌ 2 ADP | cytosol | 2.7.4.3 | WP_038175517.1 | -
Adentylate kinase (GTP) | AMP + GTP ⇌ ADP + GDP | cytosol | 2.7.4.4 | WP_038175517.1 | -
Adenylate cyclase | ATP → CAMP + Diphosphate | cytosol | 4.6.1.1 | WP_038173399.1 or WP_038175741.1 | -
3',5'-cyclic-nucleotide phosphodiesterase | CAMP + H2O → AMP + H+ | cytosol | 3.1.4.53 | WP_038172528.1 or WP_038173759.1 or WP_038175459.1 | -
Ap4A synthetase | 2 ATP + H+ → P1,P4-Bis(5'-adenosyl) tetraphosphate + Diphosphate | cytosol | 2.7.7 | WP_038173910.1 | -
Ap4A hydrolase | P1,P4-Bis(5'-adenosyl) tetraphosphate + H2O → 2 ADP + 2 H+ | cytosol | 3.6.1.41 | WP_038173704.1 | -
ATP amine hydrolysis (spontaneous) | ATP + H+ + H2O → ITP + Ammonium | cytosol | 3.5.4.18 | none (spontaneous) | -
Adentylate kinase (ITP) | AMP + ITP ⇌ ADP + IDP | cytosol | - | WP_038175517.1 | -
Nucleoside-triphosphatase (ITP) | H2O + ITP → H+ + IDP + Phosphate | cytosol | 3.6.1.5 | WP_038173954.1 or WP_038176055.1 | -
Nucleoside triphosphate pyrophosphorylase (itp) | H2O + ITP → H+ + IMP + Diphosphate | cytosol | 3.6.1.8 | WP_038173638.1 | -
5'-nucleotidase (IMP) | H2O + IMP → Inosine + Phosphate | cytosol | 3.1.3.5 | WP_038173040.1 or WP_038173814.1 | -
Insosine kinase | ATP + Inosine → ADP + H+ + IMP | cytosol | 2.7.1.73 | WP_038174510.1 | -
Purine-nucleoside phosphorylase (Inosine) | Inosine + Phosphate ⇌ Hypoxanthine + Alpha-D-Ribose 1-phosphate | cytosol | 2.4.2.15 | WP_038174087.1 | -
Hypoxanthine phosphoribosyltransferase (Hypoxanthine) | Hypoxanthine + 5-Phospho-alpha-D-ribose 1-diphosphate → IMP + Diphosphate | cytosol | 2.4.2.8 | WP_038173846.1 or WP_038174041.1 | -
Purine-nucleoside phosphorylase (Deoxyinosine) | Deoxyinosine + Phosphate ⇌ 2-Deoxy-D-ribose 1-phosphate + Hypoxanthine | cytosol | 2.4.2.4 | WP_038174087.1 | -
Deoxyuridine phosphorylase | Deoxyuridine + Phosphate ⇌ 2-Deoxy-D-ribose 1-phosphate + Uracil | cytosol | 2.4.2.4 | WP_038174087.1 or WP_038174090.1 | -
Purine-nucleoside phosphorylase (Deoxyadenosine) | Deoxyadenosine + Phosphate ⇌ 2-Deoxy-D-ribose 1-phosphate + Adenine | cytosol | 2.4.2.1 | WP_038174087.1 | -
Purine-nucleoside phosphorylase (Deoxyguanosine) | Deoxyguanosine + Phosphate ⇌ 2-Deoxy-D-ribose 1-phosphate + Guanine | cytosol | 2.4.2.4 | WP_038174087.1 | -
Thymidine phosphorylase | Phosphate + Thymidine ⇌ 2-Deoxy-D-ribose 1-phosphate + Thymine | cytosol | 2.4.2.4 | WP_038174090.1 | -
Guanine deaminase | Guanine + H+ + H2O → Ammonium + Xanthine | cytosol | 3.5.4.3 | WP_084186025.1 | -
Purine-nucleoside phosphorylase (Xanthosine) | Phosphate + Xanthosine ⇌ Alpha-D-Ribose 1-phosphate + Xanthine | cytosol | 2.4.2.1 | WP_038174087.1 | -
Purine-nucleoside phosphorylase (Adenosine) | Adenosine + Phosphate ⇌ Adenine + Alpha-D-Ribose 1-phosphate | cytosol | 2.4.2.1 | WP_038174087.1 | -
Adenine deaminase | Adenine + H+ + H2O → Hypoxanthine + Ammonium | cytosol | 3.5.4.2 | WP_038176703.1 | -
Adenine phosphoribosyltransferase | Adenine + 5-Phospho-alpha-D-ribose 1-diphosphate → AMP + Diphosphate | cytosol | 2.4.2.8 | WP_038176983.1 | -
Purine-nucleoside phosphorylase (Guanosine) | Guanosine + Phosphate ⇌ Guanine + Alpha-D-Ribose 1-phosphate | cytosol | 2.4.2.15 | WP_038174087.1 | -
Guanine phosphoribosyltransferase | Guanine + 5-Phospho-alpha-D-ribose 1-diphosphate → GMP + Diphosphate | cytosol | 2.4.2.8 | WP_038173846.1 or WP_038174041.1 | -
Guanylate kinase (GMP:ATP) | ATP + GMP ⇌ ADP + GDP | cytosol | 2.7.4.8 | WP_038175417.1 | -
5'-nucleotidase (GMP) | GMP + H2O → Guanosine + Phosphate | cytosol | 3.1.3.5 | WP_038173040.1 or WP_038173814.1 or WP_038176579.1 | -
Guanosine kinase | ATP + Guanosine → ADP + GMP + H+ | cytosol | 2.7.1.73 | WP_038174510.1 | -
Pyrimidine-nucleoside phosphorylase (uracil) | Phosphate + Uridine ⇌ Alpha-D-Ribose 1-phosphate + Uracil | cytosol | 2.4.2.3 | WP_038172991.1 | -
Uracil phosphoribosyltransferase | 5-Phospho-alpha-D-ribose 1-diphosphate + Uracil → Diphosphate + UMP | cytosol | 2.4.2.9 | WP_038177204.1 | -
5'-nucleotidase (UMP) | H2O + UMP → Phosphate + Uridine | cytosol | 3.1.3.5 | WP_038173040.1 or WP_038173814.1 or WP_038176579.1 or WP_038177320.1 | -
Uridine kinase (GTP:Uridine) | GTP + Uridine → GDP + H+ + UMP | cytosol | 2.7.1.48 | WP_038172985.1 | -
UMP kinase | ATP + UMP ⇌ ADP + UDP | cytosol | 2.7.4.4 | WP_038172932.1 or WP_038174020.1 | -
Xanthine phosphoribosyltransferase | 5-Phospho-alpha-D-ribose 1-diphosphate + Xanthine → Diphosphate + Xanthosine 5'-phosphate | cytosol | 2.4.2.8 | WP_038174041.1 | -
5'-nucleotidase (XMP) | H2O + Xanthosine 5'-phosphate → Phosphate + Xanthosine | cytosol | 3.1.3.5 | WP_038173040.1 or WP_038173814.1 or WP_038176579.1 | -
Cytidylate kinase (CMP) | ATP + CMP ⇌ ADP + CDP | cytosol | 2.7.4.25 | WP_038172932.1 | -
Nucleoside-diphosphate kinase (ATP:CDP) | ATP + CDP ⇌ ADP + CTP | cytosol | 2.7.4.6 | WP_038175032.1 or WP_038175517.1 | -
Nucleoside-triphosphatase (CTP) | CTP + H2O → CDP + H+ + Phosphate | cytosol | 3.6.1.5 | WP_038176055.1 | -
Ribonucleoside-diphosphate reductase (CDP) | CDP + Reduced thioredoxin → DCDP + H2O + Oxidized thioredoxin | cytosol | 1.17.4.1 | WP_038175618.1 or WP_038176432.1 or (WP_038174614.1 and WP_038174615.1) or (WP_038174614.1 and WP_038174615.1 and WP_038175618.1) or (WP_038174614.1 and WP_038174615.1 and WP_038176432.1) | -
Cytidylate kinase (dCMP) | ATP + DCMP ⇌ ADP + DCDP | cytosol | 2.7.4.25 | WP_038172932.1 | -
Nucleoside-diphosphate kinase (ATP:dCDP) | ATP + DCDP ⇌ ADP + DCTP | cytosol | 2.7.4.6 | WP_038175032.1 or WP_038175517.1 | -
DCTP deaminase | DCTP + H+ + H2O → DUTP + Ammonium | cytosol | 3.5.4.13 | WP_038173192.1 | -
Nucleoside-diphosphate kinase (ATP:dUDP) | ATP + DUDP ⇌ ADP + DUTP | cytosol | 2.7.4.6 | WP_038175032.1 or WP_038175517.1 | -
Nucleoside triphosphate pyrophosphorylase (dctp) | DCTP + H2O → DCMP + H+ + Diphosphate | cytosol | 3.6.1.65 | WP_038172974.1 or WP_038174237.1 or WP_038176646.1 | -
5'-nucleotidase (dCMP) | DCMP + H2O → Deoxycytidine + Phosphate | cytosol | 3.1.3.89 | WP_038172853.1 or WP_038173040.1 or WP_038173814.1 or WP_038176579.1 | -
Deoxycytidine deaminase | Deoxycytidine + H+ + H2O → Deoxyuridine + Ammonium | cytosol | 3.5.4.5 | WP_038174360.1 | -
Deoxyuridine kinase (ATP:Deoxyuridine) | ATP + Deoxyuridine → ADP + DUMP + H+ | cytosol | 2.7.1.21 | WP_038176928.1 | -
5'-nucleotidase (dUMP) | DUMP + H2O → Deoxyuridine + Phosphate | cytosol | 3.1.3.89 | WP_038172853.1 or WP_038173040.1 or WP_038173814.1 or WP_038176579.1 or WP_038177320.1 | -
Thymidylate synthase | DUMP + 5,10-Methylenetetrahydrofolate → 7,8-Dihydrofolate + DTMP | cytosol | 2.1.1.45 | WP_038173583.1 or WP_038173923.1 | -
DTMP kinase | ATP + DTMP ⇌ ADP + DTDP | cytosol | 2.7.4.9 | WP_038172877.1 | -
Nucleoside-diphosphate kinase (ATP:dTDP) | ATP + DTDP ⇌ ADP + DTTP | cytosol | 2.7.4.6 | WP_038175032.1 or WP_038175517.1 | -
Nucleoside triphosphate pyrophosphorylase (dttp) | DTTP + H2O → DTMP + H+ + Diphosphate | cytosol | 3.6.1.19 | WP_038174237.1 | -
5'-nucleotidase (dTMP) | DTMP + H2O → Phosphate + Thymidine | cytosol | 3.1.3.89 | WP_038172853.1 or WP_038173040.1 or WP_038173814.1 or WP_038176579.1 or WP_038177320.1 | -
Thymidine kinase (ATP:thymidine) | ATP + Thymidine → ADP + DTMP + H+ | cytosol | 2.7.1.21 | WP_038176928.1 | -
Uridylate kinase (dUMP) | ATP + DUMP ⇌ ADP + DUDP | cytosol | 2.7.4.9 | WP_038174020.1 | -
Nucleoside triphosphate pyrophosphorylase (ctp) | CTP + H2O → CMP + H+ + Diphosphate | cytosol | 3.6.1.8 | WP_038172974.1 or WP_038174237.1 or WP_038176646.1 | -
Ribonucleoside triphosphate reductase  CTP | CTP + Reduced thioredoxin → DCTP + H2O + Oxidized thioredoxin | cytosol | 1.17.4.2 | WP_038176651.1 | -
Ribonucleoside-triphosphate reductase (CTP) (flavodoxin) | CTP + Flavodoxin (reduced) - obsolete → DCTP + H2O + Flavodoxin (oxidized) - obsolete | cytosol | - | (WP_038173836.1 and WP_038176651.1) or (WP_038176651.1 and WP_038177183.1) | -
Ribonucleoside-triphosphate reductase (CTP) (flavodoxin) | CTP + 2 Flavodoxin reduced + 2 H+ → DCTP + 2 Flavodoxin semi oxidized + H2O | cytosol | - | (WP_038173836.1 and WP_038176651.1) or (WP_038176651.1 and WP_038177183.1) | -
Diguanylate cyclase | 2 GTP → 2 Diphosphate + Cyclic diguanosine monophosphate | cytosol | - | WP_038172823.1 or WP_038173903.1 or WP_038174049.1 or WP_038174118.1 or WP_038174173.1 or WP_038174646.1 or WP_038176387.1 or WP_038176541.1 or WP_038176542.1 or WP_038176591.1 or WP_038177097.1 or WP_038177309.1 or WP_051686517.1 | -
GTP amine hydrolysis (spontaneous) | GTP + H+ + H2O → Ammonium + XTP | cytosol | - | none (spontaneous) | -
Nucleoside triphosphate pyrophosphorylase (xtp) | H2O + XTP → H+ + Diphosphate + Xanthosine 5'-phosphate | cytosol | 3.6.1.66 | WP_038173638.1 | -
Linear diguanylate phosphodiesterase | H2O + 5-Phosphoguanylyl(3->5)guanosine → 2 GMP + H+ | cytosol | - | - | -
Nucleoside-diphosphate kinase (ATP:GDP) | ATP + GDP ⇌ ADP + GTP | cytosol | 2.7.4.6 | WP_038175032.1 or WP_038175517.1 | -
Nucleoside-diphosphate kinase (ATP:UDP) | ATP + UDP ⇌ ADP + UTP | cytosol | 2.7.4.6 | WP_038175032.1 or WP_038175517.1 | -
Nucleoside triphosphate pyrophosphorylase (utp) | H2O + UTP → H+ + Diphosphate + UMP | cytosol | 3.6.1.8 | WP_038174237.1 | -
Ribonucleoside triphosphate reductase  UTP | Reduced thioredoxin + UTP → DUTP + H2O + Oxidized thioredoxin | cytosol | 1.17.4.2 | WP_038176651.1 | -
Ribonucleoside-triphosphate reductase (UTP) (flavodoxin) | UTP + Flavodoxin (reduced) - obsolete → DUTP + H2O + Flavodoxin (oxidized) - obsolete | cytosol | - | (WP_038173836.1 and WP_038176651.1) or (WP_038176651.1 and WP_038177183.1) | -
Ribonucleoside-triphosphate reductase (UTP) (flavodoxin) | 2 Flavodoxin reduced + 2 H+ + UTP → DUTP + 2 Flavodoxin semi oxidized + H2O | cytosol | - | (WP_038173836.1 and WP_038176651.1) or (WP_038176651.1 and WP_038177183.1) | -
Nicotinate-nucleotide adenylyltransferase | ATP + H+ + Nicotinate D-ribonucleotide ⇌ Deamino-NAD+ + Diphosphate | cytosol | 2.7.7.18 | WP_038177383.1 | -
5'-nucleotidase (XMP) | H2O + Xanthosine 5'-phosphate → Phosphate + Xanthosine | periplasm | 3.1.3.5 | WP_038173040.1 | -
5'-nucleotidase (IMP) | H2O + IMP → Inosine + Phosphate | periplasm | 3.1.3.5 | WP_038173040.1 | -
5'-nucleotidase (dIMP) (periplasm) | DIMP + H2O → Deoxyinosine + Phosphate | periplasm | - | WP_038173040.1 | -
5'-nucleotidase (dUMP) | DUMP + H2O → Deoxyuridine + Phosphate | periplasm | 3.1.3.89 | WP_038173040.1 | -
5'-nucleotidase (UMP) | H2O + UMP → Phosphate + Uridine | periplasm | 3.1.3.5 | WP_038173040.1 | -
5'-nucleotidase (dCMP) | DCMP + H2O → Deoxycytidine + Phosphate | periplasm | 3.1.3.89 | WP_038173040.1 | -
5'-nucleotidase (CMP) | CMP + H2O → Cytidine + Phosphate | cytosol | 3.1.3.91 | WP_038173040.1 or WP_038173814.1 or WP_038176579.1 | -
Cytidine deaminase | Cytidine + H+ + H2O → Ammonium + Uridine | cytosol | 3.5.4.5 | WP_038174360.1 | -
Cytidine kinase (GTP) | Cytidine + GTP → CMP + GDP + H+ | cytosol | 2.7.1.48 | WP_038172985.1 | -
5'-nucleotidase (CMP) | CMP + H2O → Cytidine + Phosphate | periplasm | 3.1.3.91 | WP_038173040.1 | -
5'-nucleotidase (dTMP) | DTMP + H2O → Phosphate + Thymidine | periplasm | 3.1.3.89 | WP_038173040.1 | -
5'-nucleotidase (dAMP) | DAMP + H2O → Deoxyadenosine + Phosphate | periplasm | 3.1.3.89 | WP_038173040.1 | -
5'-nucleotidase (AMP) | AMP + H2O → Adenosine + Phosphate | cytosol | 3.1.3.5 | WP_038173040.1 or WP_038173814.1 or WP_038176579.1 | -
Adenosine deaminase | Adenosine + H+ + H2O → Inosine + Ammonium | cytosol | 3.5.4.4 | WP_038172857.1 or WP_038175460.1 | -
Adenosine kinase | Adenosine + ATP → ADP + AMP + H+ | cytosol | 2.7.1.74 | WP_038175517.1 | -
5'-nucleotidase (AMP) | AMP + H2O → Adenosine + Phosphate | periplasm | 3.1.3.5 | WP_038173040.1 | -
5'-nucleotidase (dGMP) | DGMP + H2O → Deoxyguanosine + Phosphate | periplasm | 3.1.3.89 | WP_038173040.1 | -
5'-nucleotidase (GMP) | GMP + H2O → Guanosine + Phosphate | periplasm | 3.1.3.5 | WP_038173040.1 | -
Nucleoside-triphosphatase (GTP) | GTP + H2O → GDP + H+ + Phosphate | cytosol | 3.6.5.6 | WP_038176055.1 | -
Nucleoside triphosphate pyrophosphorylase (gtp) | GTP + H2O → GMP + H+ + Diphosphate | cytosol | 3.6.1.8 | WP_038174112.1 or WP_038174237.1 | -
Nucleoside triphosphate pyrophosphorylase (atp) | ATP + H2O → AMP + H+ + Diphosphate | cytosol | 3.6.1.8 | WP_038174237.1 | -
Nucleoside triphosphate tripolyhydrolase | GTP + H2O → Guanosine + Inorganic triphosphate | cytosol | - | WP_038172855.1 | -
Ribonucleoside-diphosphate reductase (ADP) | ADP + Reduced thioredoxin → DADP + H2O + Oxidized thioredoxin | cytosol | 1.17.4.1 | WP_038175618.1 or WP_038176432.1 or (WP_038174614.1 and WP_038174615.1) or (WP_038174614.1 and WP_038174615.1 and WP_038175618.1) or (WP_038174614.1 and WP_038174615.1 and WP_038176432.1) | -
Deoxyadenylate kinase | ATP + DAMP ⇌ ADP + DADP | cytosol | 2.7.4.3 | WP_038174231.1 or WP_038175517.1 | -
Nucleoside-diphosphate kinase (ATP:dADP) | ATP + DADP ⇌ ADP + DATP | cytosol | 2.7.4.6 | WP_038175032.1 or WP_038175517.1 | -
DATP amine hydrolysis (spontaneous) | DATP + H+ + H2O → DITP + Ammonium | cytosol | - | none (spontaneous) | -
Nucleoside triphosphate pyrophosphorylase (ditp) | DITP + H2O → DIMP + H+ + Diphosphate | cytosol | 3.6.1.66 | WP_038173638.1 | -
5'-nucleotidase (dIMP) | DIMP + H2O → Deoxyinosine + Phosphate | cytosol | - | WP_038172853.1 or WP_038173814.1 | -
Nucleoside triphosphate pyrophosphorylase (datp) | DATP + H2O → DAMP + H+ + Diphosphate | cytosol | 3.6.1.19 | WP_038174237.1 | -
5'-nucleotidase (dAMP) | DAMP + H2O → Deoxyadenosine + Phosphate | cytosol | 3.1.3.89 | WP_038172853.1 or WP_038173040.1 or WP_038173814.1 or WP_038176579.1 | -
Deoxyadenosine deaminase | Deoxyadenosine + H+ + H2O → Deoxyinosine + Ammonium | cytosol | 3.5.4.4 | WP_038172857.1 or WP_038175460.1 | -
Ribonucleoside-diphosphate reductase (GDP) | GDP + Reduced thioredoxin → DGDP + H2O + Oxidized thioredoxin | cytosol | 1.17.4.1 | WP_038175618.1 or WP_038176432.1 or (WP_038174614.1 and WP_038174615.1) or (WP_038174614.1 and WP_038174615.1 and WP_038175618.1) or (WP_038174614.1 and WP_038174615.1 and WP_038176432.1) | -
Deoxyguanylate kinase (dGMP:ATP) | ATP + DGMP ⇌ ADP + DGDP | cytosol | 2.7.4.8 | WP_038175417.1 | -
Nucleoside-diphosphate kinase (ATP:dGDP) | ATP + DGDP ⇌ ADP + DGTP | cytosol | 2.7.4.6 | WP_038175032.1 or WP_038175517.1 | -
Nucleoside triphosphate pyrophosphorylase (dgtp) | DGTP + H2O → DGMP + H+ + Diphosphate | cytosol | 3.6.1.19 | WP_038174112.1 or WP_038174237.1 | -
5'-nucleotidase (dGMP) | DGMP + H2O → Deoxyguanosine + Phosphate | cytosol | 3.1.3.89 | WP_038172853.1 or WP_038173040.1 or WP_038173814.1 or WP_038176579.1 | -
Nucleoside triphosphate tripolyhydrolase | DGTP + H2O → Deoxyguanosine + Inorganic triphosphate | cytosol | 3.1.5.1 | WP_038172855.1 | -
Ribonucleoside-diphosphate reductase (UDP) | Reduced thioredoxin + UDP → DUDP + H2O + Oxidized thioredoxin | cytosol | 1.17.4.1 | WP_038175618.1 or WP_038176432.1 or (WP_038174614.1 and WP_038174615.1) or (WP_038174614.1 and WP_038174615.1 and WP_038175618.1) or (WP_038174614.1 and WP_038174615.1 and WP_038176432.1) | -
Ribonucleoside triphosphate reductase  ATP | ATP + Reduced thioredoxin → DATP + H2O + Oxidized thioredoxin | cytosol | 1.17.4.2 | WP_038176651.1 | -
Ribonucleoside-triphosphate reductase (ATP) (flavodoxin) | ATP + Flavodoxin (reduced) - obsolete → DATP + H2O + Flavodoxin (oxidized) - obsolete | cytosol | - | (WP_038173836.1 and WP_038176651.1) or (WP_038176651.1 and WP_038177183.1) | -
Ribonucleoside-triphosphate reductase (ATP) (flavodoxin) | ATP + 2 Flavodoxin reduced + 2 H+ → DATP + 2 Flavodoxin semi oxidized + H2O | cytosol | - | (WP_038173836.1 and WP_038176651.1) or (WP_038176651.1 and WP_038177183.1) | -
Ribonucleoside triphosphate reductase  GTP | GTP + Reduced thioredoxin → DGTP + H2O + Oxidized thioredoxin | cytosol | 1.17.4.2 | WP_038176651.1 | -
Ribonucleoside-triphosphate reductase (GTP) (flavodoxin) | GTP + Flavodoxin (reduced) - obsolete → DGTP + H2O + Flavodoxin (oxidized) - obsolete | cytosol | - | (WP_038173836.1 and WP_038176651.1) or (WP_038176651.1 and WP_038177183.1) | -
Ribonucleoside-triphosphate reductase (GTP) (flavodoxin) | 2 Flavodoxin reduced + GTP + 2 H+ → DGTP + 2 Flavodoxin semi oxidized + H2O | cytosol | - | (WP_038173836.1 and WP_038176651.1) or (WP_038176651.1 and WP_038177183.1) | -

Subsystem: Nucleotide Salvage Pathway